# Porphyrin metabolism - Solicola gregarius
KEGG pathway sgrg00860
Organism: Solicola gregarius (Prokaryotes > Bacteria > Actinomycetota > Solicola)
Derived from the reference map by orthology, which does not show that the pathway is active here.
Class: Metabolism > Metabolism of cofactors and vitamins

## Heme biosynthesis, bacteria, glutamyl-tRNA => coproporphyrin III => heme (module M00926, complete in this genome)
(1) L-Glutamyl-tRNA(Glu) => (S)-4-Amino-5-oxopentanoate. L-Glutamyl-tRNA(Glu) + NADPH + H+ <=> (S)-4-Amino-5-oxopentanoate + tRNA(Glu) + NADP+ (R04109, EC 1.2.1.70). Catalysed by glutamyl-tRNA reductase: L0C25_07645.
(2) (S)-4-Amino-5-oxopentanoate => 5-Aminolevulinate. 5-Aminolevulinate <=> (S)-4-Amino-5-oxopentanoate (R02272, EC 5.4.3.8). Catalysed by glutamate-1-semialdehyde 2,1-aminomutase: hemL (L0C25_07590).
(3) 5-Aminolevulinate => Porphobilinogen. 2 5-Aminolevulinate <=> Porphobilinogen + 2 H2O (R00036, EC 4.2.1.24). Catalysed by porphobilinogen synthase: hemB (L0C25_07630).
(4) Porphobilinogen => Hydroxymethylbilane. 4 Porphobilinogen + H2O <=> Hydroxymethylbilane + 4 Ammonia (R00084, EC 2.5.1.61). Catalysed by hydroxymethylbilane synthase: hemC (L0C25_07640).
(5) Hydroxymethylbilane => Uroporphyrinogen III. Hydroxymethylbilane <=> Uroporphyrinogen III + H2O (R03165, EC 4.2.1.75). Catalysed by uroporphyrinogen III methyltransferase / synthase: L0C25_07635.
(6) Uroporphyrinogen III => Coproporphyrinogen III. Uroporphyrinogen III <=> Coproporphyrinogen III + 4 CO2 (R03197, EC 4.1.1.37). Catalysed by uroporphyrinogen decarboxylase: hemE (L0C25_19850).
(7) Coproporphyrinogen III => Coproporphyrin III. Coproporphyrinogen III + 3 Oxygen <=> Coproporphyrin III + 3 Hydrogen peroxide (R04178, EC 1.3.3.15). Catalysed by protoporphyrinogen/coproporphyrinogen III oxidase: hemG (L0C25_19855).
(8) Coproporphyrin III => Fe-coproporphyrin III. Fe-coproporphyrin III + 2 H+ <=> Coproporphyrin III + Fe2+ (R11329, EC 4.99.1.9). Catalysed by protoporphyrin/coproporphyrin ferrochelatase: L0C25_22570.
(9) Fe-coproporphyrin III => Heme. Fe-coproporphyrin III + 2 Hydrogen peroxide <=> Heme + 2 CO2 + 4 H2O (R11522, EC 1.3.98.5). Catalysed by hydrogen peroxide-dependent heme synthase: L0C25_19860.

## Siroheme biosynthesis, glutamyl-tRNA => siroheme (module M00846, complete in this genome)
(1) L-Glutamyl-tRNA(Glu) => (S)-4-Amino-5-oxopentanoate. Reaction R04109 (L0C25_07645), as in step 1 of module M00926.
(2) (S)-4-Amino-5-oxopentanoate => 5-Aminolevulinate. Reaction R02272 (hemL), as in step 2 of module M00926.
(3) 5-Aminolevulinate => Porphobilinogen. Reaction R00036 (hemB), as in step 3 of module M00926.
(4) Porphobilinogen => Hydroxymethylbilane. Reaction R00084 (hemC), as in step 4 of module M00926.
(5) Hydroxymethylbilane => Uroporphyrinogen III. Reaction R03165 (L0C25_07635), as in step 5 of module M00926.
(6) Uroporphyrinogen III => Precorrin 2. 2 S-Adenosyl-L-methionine + Uroporphyrinogen III <=> 2 S-Adenosyl-L-homocysteine + Precorrin 2 (R03194, EC 2.1.1.107). Catalysed by uroporphyrin-III C-methyltransferase / precorrin-2 dehydrogenase / sirohydrochlorin ferrochelatase: cobA (L0C25_21045); uroporphyrinogen III methyltransferase / synthase: L0C25_07635.
(7) Precorrin 2 => Sirohydrochlorin. Precorrin 2 + NAD+ <=> Sirohydrochlorin + NADH + H+ (R03947, EC 1.3.1.76). Catalysed by uroporphyrin-III C-methyltransferase / precorrin-2 dehydrogenase / sirohydrochlorin ferrochelatase: cobA.
(8) Sirohydrochlorin => Siroheme. Siroheme + 2 H+ <=> Fe2+ + Sirohydrochlorin (R02864, EC 4.99.1.4). Catalysed by uroporphyrin-III C-methyltransferase / precorrin-2 dehydrogenase / sirohydrochlorin ferrochelatase: cobA.

## Heme biosynthesis, plants and bacteria, glutamate => heme (module M00121, partly present)
(1) L-Glutamate => L-Glutamyl-tRNA(Glu). tRNA(Glu) + L-Glutamate + ATP <=> L-Glutamyl-tRNA(Glu) + Diphosphate + AMP (R05578, EC 6.1.1.17). Catalysed by glutamyl-tRNA synthetase: gltX (L0C25_01185), gluQRS (L0C25_08030).
(2) L-Glutamyl-tRNA(Glu) => (S)-4-Amino-5-oxopentanoate. Reaction R04109 (L0C25_07645), as in step 1 of module M00926.
(3) (S)-4-Amino-5-oxopentanoate => 5-Aminolevulinate. Reaction R02272 (hemL), as in step 2 of module M00926.
(4) 5-Aminolevulinate => Porphobilinogen. Reaction R00036 (hemB), as in step 3 of module M00926.
(5) Porphobilinogen => Hydroxymethylbilane. Reaction R00084 (hemC), as in step 4 of module M00926.
(6) Hydroxymethylbilane => Uroporphyrinogen III. Reaction R03165 (L0C25_07635), as in step 5 of module M00926.
(7) Uroporphyrinogen III => Coproporphyrinogen III. Reaction R03197 (hemE), as in step 6 of module M00926.
(8) Coproporphyrinogen III => Protoporphyrinogen IX. Reaction R03220 or R06895. No gene is listed for this step.
(9) Protoporphyrinogen IX => Protoporphyrin. Protoporphyrinogen IX + 3 Oxygen <=> Protoporphyrin + 3 Hydrogen peroxide (R03222, EC 1.3.3.4). Catalysed by protoporphyrinogen/coproporphyrinogen III oxidase: hemG.
(10) Protoporphyrin => Heme. Protoporphyrin + Fe2+ <=> Heme + 2 H+ (R00310, EC 4.98.1.1). Catalysed by protoporphyrin/coproporphyrin ferrochelatase: L0C25_22570.

## Further reactions
  Hydrogenobyrinate a,c diamide => Cob(II)yrinate a,c diamide. Hydrogenobyrinate a,c diamide + Cobalt ion + ATP + H2O <=> Cob(II)yrinate a,c diamide + Orthophosphate + ADP + H+ (R05227, EC 6.6.1.2). Catalysed by cobaltochelatase CobS: L0C25_12270; cobaltochelatase CobT: L0C25_12265.
  Cob(II)yrinate a,c diamide => Adenosyl cobyrinate a,c diamide. 2 ATP + 2 Cob(II)yrinate a,c diamide + [Reduced NADPH---hemoprotein reductase] <=> 2 Triphosphate + 2 Adenosyl cobyrinate a,c diamide + [Oxidized NADPH---hemoprotein reductase] (R12184, EC 2.5.1.17). Catalysed by cob(I)alamin adenosyltransferase: L0C25_02545, L0C25_07315.
  N1-(5-Phospho-alpha-D-ribosyl)-5,6-dimethylbenzimidazole => alpha-Ribazole. N1-(5-Phospho-alpha-D-ribosyl)-5,6-dimethylbenzimidazole + H2O <=> alpha-Ribazole + Orthophosphate (R04594, EC 3.1.3.73). Catalysed by ribonuclease H / adenosylcobalamin/alpha-ribazole phosphatase: L0C25_00445.
  Cob(I)yrinate a,c diamide => Adenosyl cobyrinate a,c diamide. Cob(I)yrinate a,c diamide + ATP <=> Adenosyl cobyrinate a,c diamide + Triphosphate (R05220, EC 2.5.1.17). Catalysed by cob(I)alamin adenosyltransferase: L0C25_02545, L0C25_07315.
  Uroporphyrinogen I => Coproporphyrinogen I. Uroporphyrinogen I <=> Coproporphyrinogen I + 4 CO2 (R04972, EC 4.1.1.37). Catalysed by uroporphyrinogen decarboxylase: hemE.
  Protoporphyrin => Magnesium protoporphyrin. ATP + Protoporphyrin + Magnesium cation + H2O <=> ADP + Orthophosphate + Magnesium protoporphyrin + 2 H+ (R03877, EC 6.6.1.1). Catalysed by magnesium chelatase subunit I: L0C25_16315.
  Fe2+ => Fe3+. Oxygen + 4 Fe2+ + 4 H+ <=> 4 Fe3+ + 2 H2O (R00078, EC 1.16.3.1). Catalysed by bacterioferritin B: L0C25_02450.
  Heme => Heme O. Heme + H2O + trans,trans-Farnesyl diphosphate <=> Heme O + Diphosphate (R07411, EC 2.5.1.141). Catalysed by heme o synthase: L0C25_20655.
  Heme O => Heme A. Heme O + H2O + 2 Acceptor <=> Heme A + 2 Reduced acceptor (R07412, EC 1.17.99.9). Catalysed by heme a synthase: L0C25_20710.
  Heme => Biliverdin + Fe2+. Heme + 6 Reduced ferredoxin + 3 Oxygen + 6 H+ <=> Biliverdin + Fe2+ + CO + 6 Oxidized ferredoxin + 3 H2O (R11579, EC 1.14.15.20). Catalysed by heme oxygenase (biliverdin-producing, ferredoxin): L0C25_15690.
  Cob(I)alamin => Cobamide coenzyme. ATP + Cob(I)alamin <=> Triphosphate + Cobamide coenzyme (R01492, EC 2.5.1.17). Catalysed by cob(I)alamin adenosyltransferase: L0C25_02545, L0C25_07315.
  Cobinamide => Adenosyl cobinamide. ATP + Cobinamide <=> Triphosphate + Adenosyl cobinamide (R07268, EC 2.5.1.17). Catalysed by cob(I)alamin adenosyltransferase: L0C25_02545, L0C25_07315.

## Modules complete in this genome
  Siroheme biosynthesis, glutamyl-tRNA => siroheme (M00846)
  Heme biosynthesis, bacteria, glutamyl-tRNA => coproporphyrin III => heme (M00926)
